1,4-dihydroxy-2-naphthoate biosynthesis in Zavarzinia compransoris

Class: Quinol/quinone metabolism. Proteins placed by automatic annotation (unreviewed entries).

Sub-pathway: 1,4-dihydroxy-2-naphthoate from chorismate
Step 6 of 7: 1,4-dihydroxy-2-naphthoyl-CoA synthase (EC 4.1.3.36). Genes: menB (DKG75_13205, A0A317E2W7), badI (DKG75_13420, A0A317E6F6)
  2-succinylbenzoyl-CoA + H(+) = 1,4-dihydroxy-2-naphthoyl-CoA + H2O [RHEA:26562]
